Pathway: Ribosome - Kwoniella botswanensis
KEGG pathway kbo03010
Organism: Kwoniella botswanensis (Eukaryotes > Fungi > Basidiomycetes > Tremellomycetes)
The steps and any description are KEGG's general ones. This genome's genes are matched to them by orthology.
Only part of this genome's gene assignments is listed here.
Class: Genetic Information Processing > Translation

[Genes]
* L199_006321 (90017305): large subunit ribosomal protein L10Ae [K02865]
* L199_008351 (90019335): large subunit ribosomal protein L10e [K02866]
* L199_005397 (90016381): large subunit ribosomal protein L11 [K02867]
* L199_007833 (90018817): large subunit ribosomal protein L11e [K02868]
* L199_001089 (90012076): large subunit ribosomal protein L12e [K02870]
* L199_000047 (90011034): large subunit ribosomal protein L13Ae [K02872]
* L199_000071 (90011058): large subunit ribosomal protein L13e [K02873]
* L199_001090 (90012077): large subunit ribosomal protein L15e [K02877]
* L199_007604 (90018588): large subunit ribosomal protein L18Ae [K02882]
* L199_004019 (90015003): large subunit ribosomal protein L18e [K02883]
* L199_005049 (90016033): large subunit ribosomal protein L19e [K02885]
* L199_004568 (90015552): large subunit ribosomal protein L21e [K02889]
* L199_004182 (90015166): large subunit ribosomal protein L22e [K02891]
* L199_003411 (90014396): large subunit ribosomal protein L23Ae [K02893]
* L199_002790 (90013776): large subunit ribosomal protein L23e [K02894]
* L199_002805 (90013791): large subunit ribosomal protein L24 [K02895]
* L199_001535 (90012522): large subunit ribosomal protein L24e [K02896]
* L199_004259 (90015243): large subunit ribosomal protein L24e [K02896]
* L199_007989 (90018973): large subunit ribosomal protein L26e [K02898]
* L199_008369 (90019353): large subunit ribosomal protein L27Ae [K02900]
* L199_001346 (90012333): large subunit ribosomal protein L27e [K02901]
* L199_006320 (90017304): large subunit ribosomal protein L28 [K02902]
* L199_005920 (90016904): large subunit ribosomal protein L30e [K02908]
* L199_001222 (90012209): large subunit ribosomal protein L31e [K02910]
* L199_000035 (90011022): large subunit ribosomal protein L32e [K02912]
* L199_001226 (90012213): large subunit ribosomal protein L34e [K02915]
* L199_002026 (90013013): large subunit ribosomal protein L35Ae [K02917]
* L199_001393 (90012380): large subunit ribosomal protein L35e [K02918]
* L199_002649 (90013635): large subunit ribosomal protein L36 [K02919]
* L199_006623 (90017607): large subunit ribosomal protein L36e [K02920]
* L199_008090 (90019074): large subunit ribosomal protein L37Ae [K02921]
* L199_003343 (90014328): large subunit ribosomal protein L37e [K02922]
* L199_001138 (90012125): large subunit ribosomal protein L38e [K02923]
* L199_002885 (90013871): large subunit ribosomal protein L3e [K02925]
* L199_005809 (90016793): ubiquitin-large subunit ribosomal protein L40e [K02927]
* L199_007640 (90018624): large subunit ribosomal protein L4e [K02930]
* L199_006221 (90017205): large subunit ribosomal protein L6e [K02934]
* L199_001139 (90012126): large subunit ribosomal protein L7Ae [K02936]
* L199_001406 (90012393): large subunit ribosomal protein L7e [K02937]
* L199_002845 (90013831): large subunit ribosomal protein L8e [K02938]
* L199_006131 (90017115): large subunit ribosomal protein L9e [K02940]
* L199_006853 (90017837): large subunit ribosomal protein LP0 [K02941]
* L199_001407 (90012394): large subunit ribosomal protein LP1 [K02942]
* L199_001789 (90012776): large subunit ribosomal protein LP2 [K02943]
* L199_001908 (90012895): small subunit ribosomal protein S10e [K02947]
* L199_001424 (90012411): small subunit ribosomal protein S11e [K02949]
* L199_007016 (90018000): small subunit ribosomal protein S12 [K02950]
* L199_002816 (90013802): small subunit ribosomal protein S12e [K02951]
* L199_003935 (90014919): small subunit ribosomal protein S13e [K02953]
* L199_001343 (90012330): small subunit ribosomal protein S14 [K02954]
* L199_001951 (90012938): small subunit ribosomal protein S14e [K02955]
* L199_002698 (90013684): small subunit ribosomal protein S15Ae [K02957]
* L199_002322 (90013309): small subunit ribosomal protein S15e [K02958]
* L199_008235 (90019219): small subunit ribosomal protein S16e [K02960]
* L199_003949 (90014933): small subunit ribosomal protein S17e [K02962]
* L199_007779 (90018763): small subunit ribosomal protein S18e [K02964]
* L199_002887 (90013873): small subunit ribosomal protein S19 [K02965]
* L199_003324 (90014309): small subunit ribosomal protein S19e [K02966]
* L199_002983 (90013969): small subunit ribosomal protein S20e [K02969]
* L199_004904 (90015888): small subunit ribosomal protein S23e [K02973]
* L199_007397 (90018381): small subunit ribosomal protein S26e [K02976]
* L199_003979 (90014963): ubiquitin-small subunit ribosomal protein S27Ae [K02977]
* L199_004472 (90015456): small subunit ribosomal protein S27e [K02978]
* L199_004098 (90015082): small subunit ribosomal protein S28e [K02979]
* L199_006968 (90017952): small subunit ribosomal protein S2e [K02981]
* L199_008046 (90019030): small subunit ribosomal protein S3Ae [K02984]
* L199_001531 (90012518): small subunit ribosomal protein S4e [K02987]
* L199_003934 (90014918): small subunit ribosomal protein S6e [K02991]
* L199_005045 (90016029): small subunit ribosomal protein S7e [K02993]
* L199_004893 (90015877): small subunit ribosomal protein S8e [K02995]
* L199_004567 (90015551): small subunit ribosomal protein S9e [K02997]
* L199_005395 (90016379): small subunit ribosomal protein SAe [K02998]
* L199_001013 (90012000): guanine nucleotide-binding protein subunit beta-2-like 1 protein [K14753]
* L199_004640 (90015624): small subunit ribosomal protein S33 [K17411]
* L199_005111 (90016095): large subunit ribosomal protein L43 [K17424]
